One subsystem of 753.27 (emmamglass/PATHGENN), a genome-scale metabolic model of Pasteurella canis: 11 reactions and 10 genes.
The model file names no subsystems; reactions are grouped by the subsystem or pathway that their identifiers have in BiGG, VMH, KEGG or MetaCyc, so a group may be only a fragment of its pathway.
Gene identifiers with a prefix, such as pmp:Pmu_17950, appear to be sequence matches in KEGG and can belong to other species.

1. rxn02885, EC 5.3.2.M1, 5.3.3.-
   2-Oxohept-3-enedioate <=> 2-Hydroxyhepta-2,4-dienedioate  (cytosol)
   Genes: pmp:Pmu_17950 or pmu:PM1529

2. 2,4-dihydroxyhept-2-enedioate hydro-lyase, EC 4.2.1.-
   H2O + 2-Hydroxyhepta-2,4-dienedioate <=> 2,4-Dihydroxyhept-2-enedioate  (cytosol)
   Genes: pmu:PM1534

3. rxn01203, EC 4.1.2.-
   Pyruvate + 4-Oxobutanoate <=> 2,4-Dihydroxyhept-2-enedioate  (cytosol)
   Genes: pmv:PMCN06_1802

4. rxn02883, EC 4.2.1.-
   H2O + 2-Oxohept-3-enedioate <=> 2,4-Dihydroxyhept-2-enedioate  (cytosol)
   Genes: pmu:PM1534

5. 3-Hydroxyphenylacetate,NADH:oxygen oxidoreductase (3-hydroxylating), EC 1.14.13.3, 1.14.14.9
   3-Hydroxyphenylacetate + NADH + O2 + H+ => H2O + NAD + Homoprotocatechuate  (cytosol)
   Genes: pmu:PM1523 or pmu:PM1522

6. 3,4-Dihydroxyphenylacetate:oxygen 2,3-oxidoreductase (decyclizing), EC 1.13.11.15
   Homoprotocatechuate + O2 => 5-Carboxymethyl-2-hydroxymuconic semialdehyde + H+  (cytosol)
   Genes: pmu:PM1531

7. 5-carboxymethyl-2-hydroxymuconic-semialdehyde:NAD+ oxidoreductase, EC 1.1.1.312, 1.2.1.45, 1.2.1.60
   H2O + NAD + 5-Carboxymethyl-2-hydroxymuconic semialdehyde <=> NADH + 2 H+ + 5-Carboxymethyl-2-hydroxymuconate  (cytosol)
   Genes: pmv:PMCN06_1797

8. 5-Carboxymethyl-2-Hydroxymuconate Delta2,Delta4-2-Oxo,Delta3-Isomerase, EC 5.3.3.10
   5-Carboxymethyl-2-hydroxymuconate <=> 5-Carboxy-2-oxohept-3-enedioate  (cytosol)
   Genes: pmu:PM1532

9. 5-Oxopent-3-ene-1,2,5-tricarboxylate carboxy-lyase, EC 4.1.1.68
   H+ + 5-Carboxy-2-oxohept-3-enedioate => 2-Hydroxyhepta-2,4-dienedioate + CO2  (cytosol)
   Genes: pmp:Pmu_17950 or pmu:PM1529

10. 4-hydroxyphenylacetate,NADH:oxygen oxidoreductase (3-hydroxylating), EC 1.14.13.3, 1.14.14.9
   4-Hydroxyphenylacetate + NADH + O2 + H+ => Homoprotocatechuate + H2O + NAD  (cytosol)
   Genes: pmu:PM1523 or pmu:PM1522

11. 3,4-Dihydroxyphenylglycolaldehyde Reductase, EC 1.1.1.1
   3,4-Dihydroxymandelaldehyde + NADH + H+ <=> 3,4-Dihydroxyphenylethyleneglycol + NAD  (cytosol)
   Genes: pdag:4362423_01775

Genes: pmu:PM1531, pmu:PM1532, pmp:Pmu_17950, pmu:PM1529, pmu:PM1523, pmu:PM1522, pdag:4362423_01775, pmv:PMCN06_1797, pmv:PMCN06_1802, pmu:PM1534

Subsystem: Tyrosine metabolism